Organism: Solanum lycopersicum
Source: MapMan bin assignment (PLAZA 5.0)

Genes assigned to this bin (2):
- ICE1a (transcription factor ICE1-like)
- LOC101266110 (transcription factor ICE1)

MapMan bin: External stimuli response > temperature > cold response > ICE-CBF cold acclimation transcriptional cascade > transcription factor (ICE1/2)
Identifier: 26.4.3.4.1
Parent bin: External stimuli response > temperature > cold response > ICE-CBF cold acclimation transcriptional cascade
